Pathway: Monobactam biosynthesis - Pseudomonas syringae pv. tomato DC3000
KEGG pathway pst00261
Organism: Pseudomonas syringae pv. tomato DC3000 (Prokaryotes > Bacteria > other Gammaproteobacteria > Pseudomonas)
Genes are placed on KEGG's reference pathway by orthology. The organism may not use every step.
Class: Metabolism > Biosynthesis of other secondary metabolites

Monobactams are beta-lactam antibiotics containing a monocyclic beta-lactam nucleus, which is structurally different from penicillin and cephalosporin core structures with another fused ring. This diagram shows biosynthesis of nocardicin A, a naturally occurring monobactam, via the pentapeptide formed by condensation of L-4-hydroxyphenylglycine (L-pHPG), L-arginine and L-serine. Other naturally occurring monobactams are also shown but the biosynthetic pathway is not yet fully characterized. Sulfazecin and other 3-aminomonobactamic acid derivatives are derived from serine or threonine, and tabtoxinine-beta-lactam is a phytotoxin. Aztreonam, a synthetic monobactam originally isolated as SQ 26,180 from Chromobacterium violaceum, is the first clinically used monobactam.

Reactions
- L-4-Hydroxyphenylglycine + L-Arginine + L-Serine => Nocardicin G. 5 ATP + 3 L-4-Hydroxyphenylglycine + L-Arginine + L-Serine + H2O <=> 5 AMP + 5 Diphosphate + Nocardicin G + L-4-Hydroxyphenylglycyl-L-arginine (R10880). Catalysed by MbtH protein: PSPTO_2137.
- L-Aspartate => 4-Phospho-L-aspartate. ATP + L-Aspartate <=> ADP + 4-Phospho-L-aspartate (R00480, EC 2.7.2.4). Catalysed by aspartate kinase: PSPTO_1843.
- Sulfate => Adenylyl sulfate. ATP + Sulfate <=> Diphosphate + Adenylyl sulfate (R00529, EC 2.7.7.4). Catalysed by bifunctional enzyme CysN/CysC: cysN_C (PSPTO_4432); sulfate adenylyltransferase subunit 2: cysD (PSPTO_4433).
- Pyruvate + L-Aspartate 4-semialdehyde => (2S,4S)-4-Hydroxy-2,3,4,5-tetrahydrodipicolinate. L-Aspartate 4-semialdehyde + Pyruvate <=> (2S,4S)-4-Hydroxy-2,3,4,5-tetrahydrodipicolinate + H2O (R10147, EC 4.3.3.7). Catalysed by 4-hydroxy-tetrahydrodipicolinate synthase: PSPTO_3063, PSPTO_3867, dapA (PSPTO_3953).
- (2S,4S)-4-Hydroxy-2,3,4,5-tetrahydrodipicolinate => 2,3,4,5-Tetrahydrodipicolinate. 2,3,4,5-Tetrahydrodipicolinate + NAD+ + H2O <=> (2S,4S)-4-Hydroxy-2,3,4,5-tetrahydrodipicolinate + NADH + H+ (R04198, EC 1.17.1.8). Catalysed by 4-hydroxy-tetrahydrodipicolinate reductase: dapB (PSPTO_4503).
- (2S,4S)-4-Hydroxy-2,3,4,5-tetrahydrodipicolinate => 2,3,4,5-Tetrahydrodipicolinate. 2,3,4,5-Tetrahydrodipicolinate + NADP+ + H2O <=> (2S,4S)-4-Hydroxy-2,3,4,5-tetrahydrodipicolinate + NADPH + H+ (R04199, EC 1.17.1.8). Catalysed by 4-hydroxy-tetrahydrodipicolinate reductase: dapB.
- Tabtoxinine-beta-lactam => N1-Acetyl-tabtoxinine-beta-lactam. Acetyl-CoA + Tabtoxinine-beta-lactam <=> CoA + N1-Acetyl-tabtoxinine-beta-lactam (R10893, EC 2.3.1.-). Catalysed by acetyltransferase: ttr (PSPTO_4893).

Other genes on the map
- asd-1 (PSPTO_2176): aspartate-semialdehyde dehydrogenase [K00133; EC 1.2.1.11]

Compounds on the reference map, across all species
S-Adenosyl-L-methionine; Pyruvate; L-Aspartate; Sulfate; L-Arginine; L-Serine; L-Tyrosine; L-Threonine; Adenylyl sulfate; L-Aspartate 4-semialdehyde; Isonocardicin A; 3-(4-Hydroxyphenyl)pyruvate; Nocardicin E; Nocardicin A; 4-Phospho-L-aspartate; (S)-4-Hydroxymandelate; 4-Hydroxyphenylglyoxylate; 2,3,4,5-Tetrahydrodipicolinate; N-Acetyl-L-2-amino-6-oxopimelate; L-4-Hydroxyphenylglycine; SQ 26180; Nocardicin C; Isonocardicin C; Nocardicin G; (2S,4S)-4-Hydroxy-2,3,4,5-tetrahydrodipicolinate; C20911; C20912; C20913; C20914; C20915; C20916; Tabtoxin; Tabtoxinine-beta-lactam; Isotabtoxin; Tabtoxinine-delta-lactam; N1-Acetyl-tabtoxinine-beta-lactam; Sulfazecin; MM 42842; 3alpha-Hydroxy-3-aminoacylmonobactamic acid

Related pathways
- Alanine, aspartate and glutamate metabolism; Glycine, serine and threonine metabolism; Lysine biosynthesis; Phenylalanine, tyrosine and tryptophan biosynthesis
